L-histidine biosynthesis in Dermatophilus congolensis

Class: Amino-acid biosynthesis. Proteins placed by automatic annotation (unreviewed entries).

Sub-pathway: L-histidine from 5-phospho-alpha-D-ribose 1-diphosphate
Step 5 of 9: imidazole glycerol-phosphate synthase (EC 4.3.2.10); glutaminase (EC 3.5.1.2). Genes: hisH (SAMEA4475696_01188, A0A239VI57)
  5-[(5-phospho-1-deoxy-D-ribulos-1-ylimino)methylamino]-1-(5-phospho-beta-D-ribosyl)imidazole-4-carboxamide + L-glutamine = D-erythro-1-(imidazol-4-yl)glycerol 3-phosphate + 5-amino-1-(5-phospho-beta-D-ribosyl)imidazole-4-carboxamide + L-glutamate + H(+) [RHEA:24793]
  L-glutamine + H2O = L-glutamate + NH4(+) [RHEA:15889]
Step 8 of 9: histidinol-phosphatase (EC 3.1.3.15). Genes: hisN (SAMEA4475696_01956, A0A239VPI6)
  L-histidinol phosphate + H2O = L-histidinol + phosphate [RHEA:14465]
